Organism: Branchiostoma belcheri. Proteins placed by automatic annotation (unreviewed entries).

Sub-pathway: betaine aldehyde from choline (cytochrome c reductase route)
Step 1 of 1: choline dehydrogenase (EC 1.1.99.1). Genes: LOC109466814 (A0A6P4XU79), LOC109480468 (A0A6P5A4U6)
  choline + A = betaine aldehyde + AH2 [RHEA:17433]

Sub-pathway: betaine aldehyde from choline (monooxygenase route)
Step 1 of 1: choline monooxygenase (EC 1.14.15.7). Genes: LOC109465524 (A0A6P4XP27), LOC109477047 (A0A6P4ZVI3), LOC109485443 (A0A6P5A536), LOC109485538 (A0A6P5A5J0)
  choline + 2 reduced [2Fe-2S]-[ferredoxin] + O2 + 2 H(+) = betaine aldehyde hydrate + 2 oxidized [2Fe-2S]-[ferredoxin] + H2O [RHEA:17769]

Pathway: betaine biosynthesis via choline pathway (amine and polyamine biosynthesis) in Branchiostoma belcheri.
